Organism: Salvator merianae. Proteins placed by automatic annotation (unreviewed entries).

Sub-pathway: betaine aldehyde from choline (cytochrome c reductase route)
Step 1 of 1: choline dehydrogenase (EC 1.1.99.1). Genes: ENSSMRG00000020910.1 (A0A8D0E767)
  choline + A = betaine aldehyde + AH2 [RHEA:17433]

Pathway: betaine biosynthesis via choline pathway (amine and polyamine biosynthesis) in Salvator merianae.
